Selenocompound metabolism - Sutterella faecalis
KEGG pathway sutk00450
Organism: Sutterella faecalis (Prokaryotes > Bacteria > Betaproteobacteria > Sutterella)
Derived from the reference map by orthology, which does not show that the pathway is active here.
Class: Metabolism > Metabolism of other amino acids

Reactions:
L-Selenocystathionine => Selenohomocysteine. L-Selenocystathionine + H2O <=> Selenohomocysteine + Ammonia + Pyruvate (R04941, EC 4.4.1.13). Catalysed by cysteine-S-conjugate beta-lyase: FG381_00495.
L-Selenomethionine => Selenomethionyl-tRNA(Met). ATP + L-Selenomethionine + tRNA(Met) <=> AMP + Diphosphate + Selenomethionyl-tRNA(Met) (R04773, EC 6.1.1.10). Catalysed by methionyl-tRNA synthetase: metG (FG381_06945).
Selenite => Hydrogen selenide. Hydrogen selenide + 3 NADP+ + 3 H2O <=> Selenite + 3 NADPH + 5 H+ (R03596, EC 1.8.1.9). Catalysed by thioredoxin reductase (NADPH): trxB (FG381_06245), FG381_06930.
Methylselenic acid => Methaneselenol. 2 NADPH + 2 H+ + Methylselenic acid <=> 2 NADP+ + 2 H2O + Methaneselenol (R09372, EC 1.8.1.9). Catalysed by thioredoxin reductase (NADPH): trxB, FG381_06930.
